# Asthma - Eulemur rufifrons (Bennett's brown lemur)
KEGG pathway eruf05310
Organism: Eulemur rufifrons (Bennett's brown lemur) (Eukaryotes > Animals > Mammals > Primates)
Genes are placed on KEGG's reference pathway by orthology. The organism may not use every step.
Only part of this genome's gene assignments is listed here.
Class: Human Diseases > Immune disease

Interactions and regulation (reference wiring, genes placed by orthology):
- Key: -> activation, -| inhibition, => induced expression, =| repressed expression, --- binding, -+- dissociation, ..> indirect effect, -/- lost interaction, ... state change.
- CD40LG -> CD40

Genes:
- TNF (138395379): tumor necrosis factor superfamily, member 2 [K03156]
- CD40 (138400636): tumor necrosis factor receptor superfamily member 5 [K03160]
- CD40LG (138378430): tumor necrosis factor ligand superfamily member 5 [K03161]
- IL5 (138393023): interleukin 5 [K05428]
- IL4 (138393025): interleukin 4 [K05430]
- IL9 (138393274): interleukin 9 [K05432]
- IL13 (138393024): interleukin 13 [K05435]
- IL10 (138375686): interleukin 10 [K05443]
- FCER1G (138389825): high affinity immunoglobulin epsilon receptor subunit gamma [K07983]
- FCER1A (138389864): high affinity immunoglobulin epsilon receptor subunit alpha [K08089]
- EPX (138391437): eosinophil peroxidase [K10788; EC 1.11.1.7]
- 138391358: C-C motif chemokine 11 [K16597]
